Protein lipoylation via exogenous pathway in Colletotrichum fructicola Nara gc5

Class: Protein modification. Proteins placed by automatic annotation (unreviewed entries).

Other members. Genes: aim22 (CGGC5_v009981, A0A7J6J283)
